Organism: Rattus norvegicus (translated from human by orthology)

Regulation collected from pathway and interaction resources:
- A0A0G2K8Y1 acts on [this gene product] [PhosphoPoint, SPIKE; PMID 14743216, 17145710]
- A6HJQ8 acts on [this gene product] [PhosphoPoint, SPIKE; PMID 14743216, 17145710]
- A6IH00 activates [this gene product] [PhosphoPoint, SPIKE, Wang; PMID 14743216, 17145710]
- Map3k1 acts on [this gene product] [PhosphoPoint, SPIKE; PMID 14743216, 17145710]
- Map3k7 (Mitogen-activated protein kinase kinase kinase 7) activates [this gene product] [PhosphoNetworks, PhosphoPoint, SPIKE, Wang; PMID 14743216, 17145710]
- Ripk3 acts on [this gene product] [PhosphoPoint, SPIKE; PMID 14743216, 17145710]
- A6J4J4 acts on [this gene product] [SPIKE; PMID 17525332]
- Signalling regulators without a cited paper, each activates [this gene product]: A0A8I6A6S0, A6J6S3, Camkk1, Clk2, Dyrk2, Fgfr2, Frk, Map2k7, Map4k2, Mapk8, Mapkapk5, Npr2, Pkn1, Prkcz, Ptk2b, Rps6ka2, Rps6ka4, Wee1 [Wang]; A6KM34, Pim1, Prkaca, Stk16, Tgfbr2, Tnni3k [PhosphoNetworks, Wang]
- A0A0G2JSI8 regulates transcription of [this gene product] [HTRIdb; PMID 20610535]
- A6HC66 regulates transcription of [this gene product] [HTRIdb; PMID 19828020]
- Binding partners, no direction known: A0A8I6A9D5 [HPRD, SPIKE; PMID 15231747, 17145710]; A6I244 [HINT, SPIKE; PMID 17353931, 35271311, 17145710]; A6IAK8 [HINT, SPIKE; PMID 16230350, 29643506, 33961781, 17145710]; A6JEZ5 [HINT, SPIKE; PMID 16230350, 33961781, 35271311, 17145710]; A6KM92 [HINT, SPIKE; PMID 12963728, 15647280, 16230350, 33961781, 17145710]; Actl6a [HINT, SPIKE; PMID 12963728, 16230350, 18026119, 33961781, 35271311, 17145710]; Actr6 [HINT, SPIKE; PMID 16230350, 33961781, 35271311, 17145710]; Actr8 [HINT, SPIKE; PMID 16230350, 33961781, 35271311, 17145710]; Atf2 [HPRD, SPIKE; PMID 11713276]; Ctnnb1 [HINT, HPRD, InnateDB; PMID 11080158, 15829968]; Dmap1 [HINT, InnateDB, SPIKE; PMID 16230350, 33961781, 35271311, 14966270, 17145710]; Dpcd [HINT, HPRD, HuRI, IntAct, SPIKE; PMID 17353931, 33961781, 35271311, 16189514, 25416956, 32296183]; Ep400 [HINT, IntAct, SPIKE; PMID 16601686, 33961781, 35271311]; Epc1 [HINT, SPIKE; PMID 16230350, 27153538, 33961781, 35271311, 17145710]; Epc2l1 [HINT, SPIKE; PMID 16230350, 33961781, 35271311, 17145710]; Fdft1 [HPRD, SPIKE; PMID 16169070]; Ing3 [HINT, SPIKE; PMID 16230350, 26496610, 33961781, 35271311, 17145710]; Ino80 [HINT, SPIKE; PMID 16230350, 29643506, 33961781, 35271311, 17145710]; Ino80e [HINT, SPIKE; PMID 16230350, 18922472, 21303910, 33961781, 17145710]; Kat5 [HINT, InnateDB, SPIKE; PMID 10966108, 16230350, 33961781, 35271311, 14966270, 11188926, 17145710]; Lnx1 [HuRI, IntAct; PMID 25416956, 32296183]; Mcrs1 [HINT, SPIKE; PMID 16230350, 33961781, 17145710]; Myc [BioGRID, DIP, HINT; PMID 20509972, 12660246, 35271311]; Ndrg1 [HPRD, SPIKE; PMID 17220478, 17145710]; Nfkb1 [HINT, SPIKE; PMID 14743216, 15829968]; Rpap3 [BioGRID, HINT; PMID 19180575, 29662061, 33961781, 35271311]; Ruvbl1 [BioGRID, HINT, HPRD, HuRI, InnateDB, IntAct, Lit-BM-17, SPIKE; PMID 10524211, 17157868, 25636407, 10966108, 11080158, 16014379, 16230350, 17353931, 17636026, 18087039, 18358808, 20371770, 21933716, 29323271, 29643506, 29662061, 30337683, 31049401, 32376767, 33205750, 33961781, 34233195, 34951455, 35271311, 38331872, 20211142, 25416956, 29892012, 32296183, 17643375, 17721549, 19433865, 20603076, 17145710]; [this gene product] [DIP, HINT, InnateDB, IntAct, Lit-BM-17; PMID 22748767, 10966108, 11080158, 17353931, 21933716, 29323271, 29643506, 30337683, 31049401, 32376767, 33205750, 38331872, 21988832]; Vps72 [HINT, SPIKE; PMID 15647280, 16230350, 33961781, 35271311, 38331872, 17145710]; Wdcp [HINT, IntAct, SPIKE; PMID 17353931, 33961781, 35271311, 17145710]
- Binding partners, no direction known: Yeats4 [HINT, SPIKE; PMID 16230350, 26496610, 33961781, 35271311, 17145710]; Yy1 [HINT, IntAct; PMID 18026119, 24990942, 33961781, 35271311]; Znhit1 [HINT, SPIKE; PMID 15647280, 16230350, 33961781, 35271311, 38331872, 17145710]

Target: Ruvbl2
Identifier: A0A8I6AAZ0